MapMan bin: Cell cycle organisation > DNA replication > endoreduplication > somatic DNA topoisomerase VI complex
Species: Oryza brachyantha
Database: MapMan bin assignment (PLAZA 5.0)
Identifier: 13.2.6.1
Parent bin: Cell cycle organisation > DNA replication > endoreduplication
Child terms with annotated genes: Cell cycle organisation > DNA replication > endoreduplication > somatic DNA topoisomerase VI complex > subunit TOP6A (1); Cell cycle organisation > DNA replication > endoreduplication > somatic DNA topoisomerase VI complex > subunit TOP6B (1)

Cell cycle organisation > DNA replication > endoreduplication > somatic DNA topoisomerase VI complex > subunit TOP6A (1):
TOP6A

Cell cycle organisation > DNA replication > endoreduplication > somatic DNA topoisomerase VI complex > subunit TOP6B (1):
LOC102721952
